Organism: Calamus simplicifolius
Source: MapMan bin assignment (PLAZA 5.0)

Genes assigned to this bin (1):
- CALSI_Maker00031044

MapMan bin: Coenzyme metabolism > tetrapyrrol biosynthesis > protoporphyrin IX formation > protoporphyrinogen IX oxidase
Identifier: 7.12.4.3
Parent bin: Coenzyme metabolism > tetrapyrrol biosynthesis > protoporphyrin IX formation
